MapMan bin: RNA processing > RNA surveillance
Species: Populus trichocarpa
Database: MapMan bin assignment (PLAZA 5.0)
Identifier: 16.4
Parent bin: RNA processing
Child terms with annotated genes: RNA processing > RNA surveillance > exosome complex (33); RNA processing > RNA surveillance > mRNA deadenylation-dependent decay (40); RNA processing > RNA surveillance > non-canonical RNA decapping and decay (3)

RNA processing > RNA surveillance > exosome complex (33):
LOC7474535, LOC7492754, LOC18095590, LOC18098212, LOC18104099, LOC7484647, LOC7467989, LOC7458031, LOC18099604, LOC7491150, LOC7468590, LOC7462802, LOC18106816, LOC7490707, LOC7496231, LOC18101070, LOC18102022, LOC7473620, LOC7467858, LOC7457733, LOC7482373, LOC7456004, LOC7491060, LOC7485515, LOC7484014,
Potri.018G146001, LOC7462927, LOC7494553, LOC18103732, LOC18107409, LOC18100762, LOC18108414, LOC18098364

RNA processing > RNA surveillance > mRNA deadenylation-dependent decay (40):
- LOC7471701 (enhancer of mRNA-decapping protein 4)
- LOC18095311 (probable NOT transcription complex subunit VIP2)
- LOC7495641 (protein PAT1 homolog 1)
- LOC7461759 (DEAD-box ATP-dependent RNA helicase 8)
- LOC7482356 (general negative regulator of transcription subunit 3)
- LOC7494549 (protein decapping 5)
- LOC7488143 (uncharacterized LOC7488143)
- LOC18098928 (5'-3' exoribonuclease 4)
- LOC18105172 (uncharacterized LOC18105172)
- LOC18098097 (probable CCR4-associated factor 1 homolog 11)
- LOC7496951 (DEAD-box ATP-dependent RNA helicase 8)
- LOC7483819 (uncharacterized LOC7483819)
- LOC7485296 (probable CCR4-associated factor 1 homolog 11)
- LOC7465252 (mRNA-decapping enzyme-like protein)
- LOC7469907 (carbon catabolite repressor protein 4 homolog 1)
- LOC18103544 (enhancer of mRNA-decapping protein 4)
- LOC7487549 (poly(A)-specific ribonuclease PARN)
- LOC18109444 (mRNA-decapping enzyme-like protein)
- Potri.016G020600
- LOC7458458 (enhancer of mRNA-decapping protein 4)
- LOC7479883 (mRNA-decapping enzyme subunit 2)
- LOC18107407 (protein decapping 5)
- LOC18110978 (5'-3' exoribonuclease 4)
- LOC7460941 (DIS3-like exonuclease 2)
- LOC18106064 (protein PAT1 homolog 1)
- LOC7495102 (DIS3-like exonuclease 2)
- LOC18102215 (probable CCR4-associated factor 1 homolog 9)
- LOC7469961 (probable CCR4-associated factor 1 homolog 11)
- LOC7454988 (protein PAT1 homolog)
- LOC7469871 (uncharacterized LOC7469871)
- LOC7465293 (uncharacterized LOC7465293)
- LOC7458661 (mRNA-decapping enzyme subunit 2)
- LOC7460081 (mRNA-decapping enzyme-like protein)
- LOC18100238 (uncharacterized LOC18100238)
- LOC18107269 (probable NOT transcription complex subunit VIP2)
- LOC7480371 (protein PAT1 homolog)
- LOC7467966 (la-related protein 1A)
- LOC7479509 (carbon catabolite repressor protein 4 homolog 1)
- LOC18105985 (enhancer of mRNA-decapping protein 4)
- LOC7489321 (la-related protein 1A)

RNA processing > RNA surveillance > non-canonical RNA decapping and decay (3):
LOC18096763, LOC7493956, Potri.002G024100
